Fatty acid degradation - Geobacillus thermoleovorans KCTC 3570
KEGG pathway gtk00071
Organism: Geobacillus thermoleovorans KCTC 3570 (Prokaryotes > Bacteria > Bacilli > Geobacillus)
Projected from a reference pathway through KEGG orthologs, so not all of it need apply to this organism.
Class: Metabolism > Lipid metabolism

[beta-Oxidation (module M00087, complete in this genome)]
1) Palmitoyl-CoA => trans-Hexadec-2-enoyl-CoA. Palmitoyl-CoA + FAD <=> trans-Hexadec-2-enoyl-CoA + FADH2 (R01279, EC 1.3.8.7). Catalysed by acyl-CoA dehydrogenase: GT3570_04845, GT3570_06235, GT3570_13600, GT3570_07970, GT3570_06705.
2) trans-Hexadec-2-enoyl-CoA <=> (S)-3-Hydroxyhexadecanoyl-CoA. (S)-3-Hydroxyhexadecanoyl-CoA <=> trans-Hexadec-2-enoyl-CoA + H2O (R04738, EC 4.2.1.17). Catalysed by enoyl-CoA hydratase: GT3570_09515; enoyl-CoA hydratase: GT3570_13170.
3) (S)-3-Hydroxyhexadecanoyl-CoA <=> 3-Oxopalmitoyl-CoA. (S)-3-Hydroxyhexadecanoyl-CoA + NAD+ <=> 3-Oxopalmitoyl-CoA + NADH + H+ (R04737, EC 1.1.1.35). Catalysed by 3-hydroxyacyl-CoA dehydrogenase: GT3570_14685.
4) 3-Oxopalmitoyl-CoA <=> Tetradecanoyl-CoA + Acetyl-CoA. Tetradecanoyl-CoA + Acetyl-CoA <=> CoA + 3-Oxopalmitoyl-CoA (R03991, EC 2.3.1.16). Catalysed by acetyl-CoA acyltransferase: GT3570_13585, GT3570_14680, GT3570_06255.
5) Tetradecanoyl-CoA => trans-Tetradec-2-enoyl-CoA. Tetradecanoyl-CoA + FAD <=> trans-Tetradec-2-enoyl-CoA + FADH2 (R03990, EC 1.3.8.7). Catalysed by acyl-CoA dehydrogenase: GT3570_04845, GT3570_06235, GT3570_13600, GT3570_07970, GT3570_06705.
6) trans-Tetradec-2-enoyl-CoA <=> (S)-3-Hydroxytetradecanoyl-CoA. (S)-3-Hydroxytetradecanoyl-CoA <=> trans-Tetradec-2-enoyl-CoA + H2O (R04740, EC 4.2.1.17). Catalysed by enoyl-CoA hydratase: GT3570_09515; enoyl-CoA hydratase: GT3570_13170.
7) (S)-3-Hydroxytetradecanoyl-CoA <=> 3-Oxotetradecanoyl-CoA. (S)-3-Hydroxytetradecanoyl-CoA + NAD+ <=> 3-Oxotetradecanoyl-CoA + NADH (R04739, EC 1.1.1.35). Catalysed by 3-hydroxyacyl-CoA dehydrogenase: GT3570_14685.
8) 3-Oxotetradecanoyl-CoA <=> Lauroyl-CoA + Acetyl-CoA. Lauroyl-CoA + Acetyl-CoA <=> CoA + 3-Oxotetradecanoyl-CoA (R03858, EC 2.3.1.16). Catalysed by acetyl-CoA acyltransferase: GT3570_13585, GT3570_14680, GT3570_06255.
9) Lauroyl-CoA => 2-trans-Dodecenoyl-CoA. Lauroyl-CoA + FAD <=> 2-trans-Dodecenoyl-CoA + FADH2 (R03857, EC 1.3.8.7). Catalysed by acyl-CoA dehydrogenase: GT3570_04845, GT3570_06235, GT3570_13600, GT3570_07970, GT3570_06705.
10) 2-trans-Dodecenoyl-CoA <=> (S)-3-Hydroxydodecanoyl-CoA. (S)-3-Hydroxydodecanoyl-CoA <=> 2-trans-Dodecenoyl-CoA + H2O (R04170, EC 4.2.1.17). Catalysed by enoyl-CoA hydratase: GT3570_09515; enoyl-CoA hydratase: GT3570_13170.
11) (S)-3-Hydroxydodecanoyl-CoA <=> 3-Oxododecanoyl-CoA. (S)-3-Hydroxydodecanoyl-CoA + NAD+ <=> 3-Oxododecanoyl-CoA + NADH + H+ (R04741, EC 1.1.1.35). Catalysed by 3-hydroxyacyl-CoA dehydrogenase: GT3570_14685.
12) 3-Oxododecanoyl-CoA <=> Decanoyl-CoA + Acetyl-CoA. Decanoyl-CoA + Acetyl-CoA <=> CoA + 3-Oxododecanoyl-CoA (R04742, EC 2.3.1.16). Catalysed by acetyl-CoA acyltransferase: GT3570_13585, GT3570_14680, GT3570_06255.
13) Decanoyl-CoA => trans-Dec-2-enoyl-CoA. Decanoyl-CoA + FAD <=> trans-Dec-2-enoyl-CoA + FADH2 (R04754, EC 1.3.8.7). Catalysed by acyl-CoA dehydrogenase: GT3570_04845, GT3570_06235, GT3570_13600, GT3570_07970, GT3570_06705.
14) trans-Dec-2-enoyl-CoA <=> (S)-Hydroxydecanoyl-CoA. (S)-Hydroxydecanoyl-CoA <=> trans-Dec-2-enoyl-CoA + H2O (R04744, EC 4.2.1.17). Catalysed by enoyl-CoA hydratase: GT3570_09515; enoyl-CoA hydratase: GT3570_13170.
15) (S)-Hydroxydecanoyl-CoA <=> 3-Oxodecanoyl-CoA. (S)-Hydroxydecanoyl-CoA + NAD+ <=> 3-Oxodecanoyl-CoA + NADH + H+ (R04743, EC 1.1.1.35). Catalysed by 3-hydroxyacyl-CoA dehydrogenase: GT3570_14685.
16) 3-Oxodecanoyl-CoA <=> Octanoyl-CoA + Acetyl-CoA. Octanoyl-CoA + Acetyl-CoA <=> CoA + 3-Oxodecanoyl-CoA (R03778, EC 2.3.1.16). Catalysed by acetyl-CoA acyltransferase: GT3570_13585, GT3570_14680, GT3570_06255.
17) Octanoyl-CoA => trans-Oct-2-enoyl-CoA. Octanoyl-CoA + FAD <=> trans-Oct-2-enoyl-CoA + FADH2 (R03777, EC 1.3.8.7). Catalysed by acyl-CoA dehydrogenase: GT3570_04845, GT3570_06235, GT3570_13600, GT3570_07970, GT3570_06705.
18) trans-Oct-2-enoyl-CoA <=> (S)-3-Hydroxyoctanoyl-CoA. (S)-3-Hydroxyoctanoyl-CoA <=> trans-Oct-2-enoyl-CoA + H2O (R04746, EC 4.2.1.17). Catalysed by enoyl-CoA hydratase: GT3570_09515; enoyl-CoA hydratase: GT3570_13170.
19) (S)-3-Hydroxyoctanoyl-CoA <=> 3-Oxooctanoyl-CoA. (S)-3-Hydroxyoctanoyl-CoA + NAD+ <=> 3-Oxooctanoyl-CoA + NADH + H+ (R04745, EC 1.1.1.35). Catalysed by 3-hydroxyacyl-CoA dehydrogenase: GT3570_14685.
20) 3-Oxooctanoyl-CoA <=> Hexanoyl-CoA + Acetyl-CoA. Hexanoyl-CoA + Acetyl-CoA <=> CoA + 3-Oxooctanoyl-CoA (R04747, EC 2.3.1.16). Catalysed by acetyl-CoA acyltransferase: GT3570_13585, GT3570_14680, GT3570_06255.
21) Hexanoyl-CoA => trans-Hex-2-enoyl-CoA. Hexanoyl-CoA + FAD <=> trans-Hex-2-enoyl-CoA + FADH2 (R04751, EC 1.3.8.1, 1.3.8.7). Catalysed by butyryl-CoA dehydrogenase: GT3570_16665; acyl-CoA dehydrogenase: GT3570_04845, GT3570_06235, GT3570_13600, GT3570_07970, GT3570_06705.
22) trans-Hex-2-enoyl-CoA <=> (S)-Hydroxyhexanoyl-CoA. (S)-Hydroxyhexanoyl-CoA <=> trans-Hex-2-enoyl-CoA + H2O (R04749, EC 4.2.1.17). Catalysed by enoyl-CoA hydratase: GT3570_09515.
23) (S)-Hydroxyhexanoyl-CoA <=> 3-Oxohexanoyl-CoA. (S)-Hydroxyhexanoyl-CoA + NAD+ <=> 3-Oxohexanoyl-CoA + NADH + H+ (R04748, EC 1.1.1.35). Catalysed by 3-hydroxyacyl-CoA dehydrogenase: GT3570_14685.
24) 3-Oxohexanoyl-CoA <=> Butanoyl-CoA + Acetyl-CoA. Acetyl-CoA + Butanoyl-CoA <=> CoA + 3-Oxohexanoyl-CoA (R01177, EC 2.3.1.16, 2.3.1.9). Catalysed by acetyl-CoA C-acetyltransferase: GT3570_07990, GT3570_16680; acetyl-CoA acyltransferase: GT3570_13585, GT3570_14680, GT3570_06255.
25) Butanoyl-CoA => Crotonoyl-CoA. Butanoyl-CoA + FAD <=> FADH2 + Crotonoyl-CoA (R01175, EC 1.3.8.1, 1.3.8.7). Catalysed by butyryl-CoA dehydrogenase: GT3570_16665; acyl-CoA dehydrogenase: GT3570_04845, GT3570_06235, GT3570_13600, GT3570_07970, GT3570_06705.
26) Crotonoyl-CoA <=> (S)-3-Hydroxybutanoyl-CoA. (S)-3-Hydroxybutanoyl-CoA <=> Crotonoyl-CoA + H2O (R03026, EC 4.2.1.17). Catalysed by enoyl-CoA hydratase: GT3570_09515; enoyl-CoA hydratase: GT3570_13170.
27) (S)-3-Hydroxybutanoyl-CoA <=> Acetoacetyl-CoA. (S)-3-Hydroxybutanoyl-CoA + NAD+ <=> Acetoacetyl-CoA + NADH + H+ (R01975, EC 1.1.1.35). Catalysed by 3-hydroxyacyl-CoA dehydrogenase: GT3570_14685.
28) Acetoacetyl-CoA <=> Acetyl-CoA. 2 Acetyl-CoA <=> CoA + Acetoacetyl-CoA (R00238, EC 2.3.1.16, 2.3.1.9). Catalysed by acetyl-CoA C-acetyltransferase: GT3570_07990, GT3570_16680; acetyl-CoA acyltransferase: GT3570_13585, GT3570_14680, GT3570_06255.

[Further reactions]
- Hexadecanoic acid <=> Palmitoyl-CoA. ATP + Hexadecanoic acid + CoA <=> AMP + Palmitoyl-CoA + Diphosphate (R01280, EC 6.2.1.3). Catalysed by long-chain-fatty-acid---CoA ligase: GT3570_03210, GT3570_04855, GT3570_10140, GT3570_13180, GT3570_13610, GT3570_07105.
- Primary alcohol <=> Aldehyde. Primary alcohol + NAD+ <=> Aldehyde + NADH + H+ (R00623, EC 1.1.1.1). Catalysed by S-(hydroxymethyl)glutathione dehydrogenase / alcohol dehydrogenase: GT3570_13570; alcohol dehydrogenase, propanol-preferring: GT3570_03505.
- Aldehyde <=> Fatty acid. Aldehyde + NAD+ + H2O <=> Fatty acid + NADH + H+ (R00631, EC 1.2.1.3). Catalysed by aldehyde dehydrogenase (NAD+): GT3570_01010, GT3570_09505.

[Compounds on the reference map, across all species]
CoA; Acetyl-CoA; Aldehyde; Butanoyl-CoA; Palmitoyl-CoA; Fatty acid; Primary alcohol; Acyl-carrier protein; Hexadecanoic acid; Acetoacetyl-CoA; Reduced rubredoxin; Oxidized rubredoxin; Glutarate; Hexadecanal; Glutaryl-CoA; Long-chain fatty acid; 1-Hexadecanol; Crotonoyl-CoA; (S)-3-Hydroxybutanoyl-CoA; Alkane; Lauroyl-CoA; Octanoyl-CoA; Tetradecanoyl-CoA; L-Palmitoylcarnitine; 2-trans-Dodecenoyl-CoA; omega-Hydroxy fatty acid; (R)-3-Hydroxybutanoyl-CoA; alpha-Hydroxy fatty acid; (S)-3-Hydroxyhexadecanoyl-CoA; 3-Oxopalmitoyl-CoA; (S)-3-Hydroxytetradecanoyl-CoA; 3-Oxotetradecanoyl-CoA; (S)-3-Hydroxydodecanoyl-CoA; 3-Oxododecanoyl-CoA; (S)-Hydroxydecanoyl-CoA; 3-Oxodecanoyl-CoA; (S)-3-Hydroxyoctanoyl-CoA; 3-Oxooctanoyl-CoA; (S)-Hydroxyhexanoyl-CoA; 3-Oxohexanoyl-CoA; Hexanoyl-CoA; trans-Hex-2-enoyl-CoA; trans-Hexadec-2-enoyl-CoA; trans-Tetradec-2-enoyl-CoA; Decanoyl-CoA; trans-Dec-2-enoyl-CoA; trans-Oct-2-enoyl-CoA; trans,cis-Lauro-2,6-dienoyl-CoA; cis,cis-3,6-Dodecadienoyl-CoA; Long-chain acyl-[acyl-carrier protein]

[Modules complete in this genome]
- beta-Oxidation, acyl-CoA synthesis (M00086)
- beta-Oxidation (M00087)

[Related pathways]
- Citrate cycle (TCA cycle); Fatty acid biosynthesis; Glycerolipid metabolism; Glyoxylate and dicarboxylate metabolism; Butanoate metabolism
